Lipopolysaccharide biosynthesis in Megasphaera stantonii

Class: Bacterial outer membrane biogenesis. Proteins placed by automatic annotation (unreviewed entries).

Member: 3-deoxy-8-phosphooctulonate synthase (EC 2.5.1.55). Genes: kdsA (DKB62_09040, A0A346B2R9)
  D-arabinose 5-phosphate + phosphoenolpyruvate + H2O = 3-deoxy-alpha-D-manno-2-octulosonate-8-phosphate + phosphate [RHEA:14053]
